One subsystem of EMBL GEMs Hyphomicrobium sulfonivorans WDL6, a genome-scale metabolic model of Hyphomicrobium sulfonivorans WDL6: 115 reactions and 13 genes.
The model file names no subsystems; reactions are grouped by the subsystem or pathway that their identifiers have in BiGG, VMH, KEGG or MetaCyc, so a group may be only a fragment of its pathway.

1. Acyl-(acyl carrier protein):phosphate acyltransferase (C12:0)
   Dodecanoyl-ACP (n-C12:0ACP) + H+ + Phosphate → Acyl carrier protein + Dodecanoly-phosphate (n-C12:0)  (cytosol)
   Genes: WP_068459247.1 or (WP_068459247.1 and WP_068462321.1)

2. Acyl-phosphate:glycerol-3-phosphate acyltransferase (C12:0)
   Dodecanoly-phosphate (n-C12:0) + Glycerol 3-phosphate → 1-dodecanoyl-sn-glycerol 3-phosphate + H+ + Phosphate  (cytosol)
   Genes: WP_068460223.1

3. 1-tetradecanoyl-sn-glycerol 3-phosphate O-acyltransferase (n-C12:0), EC 2.3.1.51
   1-dodecanoyl-sn-glycerol 3-phosphate + Dodecanoyl-ACP (n-C12:0ACP) → Acyl carrier protein + 1,2-didodecanoyl-sn-glycerol 3-phosphate  (cytosol)
   Genes: WP_068462138.1

4. CDP-diacylglycerol synthetase (n-C12:0), EC 2.7.7.41
   CTP + H+ + 1,2-didodecanoyl-sn-glycerol 3-phosphate → CDP-1,2-didodecanoylglycerol + Diphosphate  (cytosol)

5. Phosphatidylglycerol synthase (n-C12:0), EC 2.7.8.5
   CDP-1,2-didodecanoylglycerol + Glycerol 3-phosphate → CMP + H+ + Phosphatidylglycerophosphate (didodecanoyl, n-C12:0)  (cytosol)
   Genes: WP_068460802.1 or WP_083509865.1

6. Phosphatidylserine syntase (n-C12:0), EC 2.7.8.8
   CDP-1,2-didodecanoylglycerol + L-Serine → CMP + H+ + Phosphatidylserine (didodecanoyl, n-C12:0)  (cytosol)
   Genes: WP_068460624.1

7. Phosphatidylserine decarboxylase (n-C12:0), EC 4.1.1.65
   H+ + Phosphatidylserine (didodecanoyl, n-C12:0) → CO2 + Phosphatidylethanolamine (didodecanoyl, n-C12:0)  (cytosol)

8. Acyl-(acyl carrier protein):phosphate acyltransferase (C14:0)
   H+ + Myristoyl-ACP (n-C14:0ACP) + Phosphate → Acyl carrier protein + Tetradecanoyl-phosphate (n-C14:0)  (cytosol)
   Genes: WP_068459247.1 or (WP_068459247.1 and WP_068462321.1)

9. Acyl-phosphate:glycerol-3-phosphate acyltransferase (C14:0)
   Glycerol 3-phosphate + Tetradecanoyl-phosphate (n-C14:0) → 1-tetradecanoyl-sn-glycerol 3-phosphate + H+ + Phosphate  (cytosol)
   Genes: WP_068460223.1

10. 1-tetradecanoyl-sn-glycerol 3-phosphate O-acyltransferase (n-C14:0), EC 2.3.1.51
   1-tetradecanoyl-sn-glycerol 3-phosphate + Myristoyl-ACP (n-C14:0ACP) → Acyl carrier protein + 1,2-ditetradecanoyl-sn-glycerol 3-phosphate  (cytosol)
   Genes: WP_068462138.1

11. CDP-diacylglycerol synthetase (n-C14:0), EC 2.7.7.41
   CTP + H+ + 1,2-ditetradecanoyl-sn-glycerol 3-phosphate → CDP-1,2-ditetradecanoylglycerol + Diphosphate  (cytosol)

12. Phosphatidylglycerol synthase (n-C14:0)
   CDP-1,2-ditetradecanoylglycerol + Glycerol 3-phosphate → CMP + H+ + Phosphatidylglycerophosphate (ditetradecanoyl, n-C14:0)  (cytosol)
   Genes: WP_068460802.1 or WP_083509865.1

13. Phosphatidylserine syntase (n-C14:0)
   CDP-1,2-ditetradecanoylglycerol + L-Serine → CMP + H+ + Phosphatidylserine (ditetradecanoyl, n-C14:0)  (cytosol)
   Genes: WP_068460624.1

14. Phosphatidylserine decarboxylase (n-C14:0)
   H+ + Phosphatidylserine (ditetradecanoyl, n-C14:0) → CO2 + Phosphatidylethanolamine (ditetradecanoyl, n-C14:0)  (cytosol)

15. Acyl-(acyl carrier protein):phosphate acyltransferase (C14:1)
   H+ + Phosphate + Cis-tetradec-7-enoyl-[acyl-carrier protein] (n-C14:1) → Acyl carrier protein + Tetradecanoyl-phosphate (n-C14:1)  (cytosol)
   Genes: WP_068459247.1 or (WP_068459247.1 and WP_068462321.1)

16. Acyl-phosphate:glycerol-3-phosphate acyltransferase (C14:1)
   Glycerol 3-phosphate + Tetradecanoyl-phosphate (n-C14:1) → 1-tetradec-7-enoyl-sn-glycerol 3-phosphate + H+ + Phosphate  (cytosol)
   Genes: WP_068460223.1

17. 1-tetradec-7-enoyl-sn-glycerol 3-phosphate O-acyltransferase (n-C14:1), EC 2.3.1.51
   1-tetradec-7-enoyl-sn-glycerol 3-phosphate + Cis-tetradec-7-enoyl-[acyl-carrier protein] (n-C14:1) → Acyl carrier protein + 1,2-ditetradec-7-enoyl-sn-glycerol 3-phosphate  (cytosol)
   Genes: WP_068462138.1

18. CDP-diacylglycerol synthetase (n-C14:1), EC 2.7.7.41
   CTP + H+ + 1,2-ditetradec-7-enoyl-sn-glycerol 3-phosphate → CDP-1,2-ditetradec-7-enoylglycerol + Diphosphate  (cytosol)

19. Phosphatidylglycerol synthase (n-C14:1)
   CDP-1,2-ditetradec-7-enoylglycerol + Glycerol 3-phosphate → CMP + H+ + Phosphatidylglycerophosphate (ditetradec-7-enoyl, n-C14:1)  (cytosol)
   Genes: WP_068460802.1 or WP_083509865.1

20. Phosphatidylserine syntase (n-C14:1)
   CDP-1,2-ditetradec-7-enoylglycerol + L-Serine → CMP + H+ + Phosphatidylserine (ditetradec-7-enoyl, n-C14:1)  (cytosol)
   Genes: WP_068460624.1

21. Phosphatidylserine decarboxylase (n-C14:1)
   H+ + Phosphatidylserine (ditetradec-7-enoyl, n-C14:1) → CO2 + Phosphatidylethanolamine (ditetradec-7-enoyl, n-C14:1)  (cytosol)

22. Acyl-(acyl carrier protein):phosphate acyltransferase (C16:0)
   H+ + Palmitoyl-ACP (n-C16:0ACP) + Phosphate → Acyl carrier protein + Hexadecanoyl-phosphate (n-C16:0)  (cytosol)
   Genes: WP_068459247.1 or (WP_068459247.1 and WP_068462321.1)

23. Acyl-phosphate:glycerol-3-phosphate acyltransferase (C16:0)
   Glycerol 3-phosphate + Hexadecanoyl-phosphate (n-C16:0) → 1-hexadecanoyl-sn-glycerol 3-phosphate + H+ + Phosphate  (cytosol)
   Genes: WP_068460223.1

24. 1-hexadecanoyl-sn-glycerol 3-phosphate O-acyltransferase (n-C16:0), EC 2.3.1.51
   1-hexadecanoyl-sn-glycerol 3-phosphate + Palmitoyl-ACP (n-C16:0ACP) → Acyl carrier protein + 1,2-dihexadecanoyl-sn-glycerol 3-phosphate  (cytosol)
   Genes: WP_068462138.1

25. CDP-diacylglycerol synthetase (n-C16:0), EC 2.7.7.41
   CTP + H+ + 1,2-dihexadecanoyl-sn-glycerol 3-phosphate → CDP-1,2-dihexadecanoylglycerol + Diphosphate  (cytosol)

26. Phosphatidylglycerol synthase (n-C16:0), EC 2.7.8.5
   CDP-1,2-dihexadecanoylglycerol + Glycerol 3-phosphate → CMP + H+ + Phosphatidylglycerophosphate (dihexadecanoyl, n-C16:0)  (cytosol)
   Genes: WP_068460802.1 or WP_083509865.1

27. Phosphatidylserine syntase (n-C16:0), EC 2.7.8.8
   CDP-1,2-dihexadecanoylglycerol + L-Serine → CMP + H+ + Phosphatidylserine (dihexadecanoyl, n-C16:0)  (cytosol)
   Genes: WP_068460624.1

28. Phosphatidylserine decarboxylase (n-C16:0), EC 4.1.1.65
   H+ + Phosphatidylserine (dihexadecanoyl, n-C16:0) → CO2 + Phosphatidylethanolamine (dihexadecanoyl, n-C16:0)  (cytosol)
   Genes: WP_068460625.1

29. Acyl-(acyl carrier protein):phosphate acyltransferase (C16:1)
   H+ + Cis-hexadec-9-enoyl-[acyl-carrier protein] (n-C16:1) + Phosphate → Acyl carrier protein + Hexadecanoyl-phosphate (n-C16:1)  (cytosol)
   Genes: WP_068459247.1 or (WP_068459247.1 and WP_068462321.1)

30. Acyl-phosphate:glycerol-3-phosphate acyltransferase (C16:1)
   Glycerol 3-phosphate + Hexadecanoyl-phosphate (n-C16:1) → 1-hexadec-9-enoyl-sn-glycerol 3-phosphate + H+ + Phosphate  (cytosol)
   Genes: WP_068460223.1

31. 1-hexadec-7-enoyl-sn-glycerol 3-phosphate O-acyltransferase (n-C16:1), EC 2.3.1.51
   1-hexadec-9-enoyl-sn-glycerol 3-phosphate + Cis-hexadec-9-enoyl-[acyl-carrier protein] (n-C16:1) → Acyl carrier protein + 1,2-dihexadec-9-enoyl-sn-glycerol 3-phosphate  (cytosol)
   Genes: WP_068462138.1

32. CDP-diacylglycerol synthetase (n-C16:1), EC 2.7.7.41
   CTP + H+ + 1,2-dihexadec-9-enoyl-sn-glycerol 3-phosphate → CDP-1,2-dihexadec-9-enoylglycerol + Diphosphate  (cytosol)

33. Phosphatidylglycerol synthase (n-C16:1), EC 2.7.8.5
   CDP-1,2-dihexadec-9-enoylglycerol + Glycerol 3-phosphate → CMP + H+ + Phosphatidylglycerophosphate (dihexadec-9-enoyl, n-C16:1)  (cytosol)
   Genes: WP_068460802.1 or WP_083509865.1

34. Phosphatidylserine syntase (n-C16:1), EC 2.7.8.8
   CDP-1,2-dihexadec-9-enoylglycerol + L-Serine → CMP + H+ + Phosphatidylserine (dihexadec-9-enoyl, n-C16:1)  (cytosol)
   Genes: WP_068460624.1

35. Phosphatidylserine decarboxylase (n-C16:1), EC 4.1.1.65
   H+ + Phosphatidylserine (dihexadec-9-enoyl, n-C16:1) → CO2 + Phosphatidylethanolamine (dihexadec-9enoyl, n-C16:1)  (cytosol)

36. Acyl-(acyl carrier protein):phosphate acyltransferase (C18:0)
   H+ + Octadecanoyl-ACP (n-C18:0ACP) + Phosphate → Acyl carrier protein + Octadecanoyl-phosphate (n-C18:0)  (cytosol)
   Genes: WP_068459247.1 or (WP_068459247.1 and WP_068462321.1)

37. Acyl-phosphate:glycerol-3-phosphate acyltransferase (C18:0)
   Glycerol 3-phosphate + Octadecanoyl-phosphate (n-C18:0) → 1-octadecanoyl-sn-glycerol 3-phosphate + H+ + Phosphate  (cytosol)
   Genes: WP_068460223.1

38. 1-octadecanoyl-sn-glycerol 3-phosphate O-acyltransferase (n-C18:0), EC 2.3.1.51
   1-octadecanoyl-sn-glycerol 3-phosphate + Octadecanoyl-ACP (n-C18:0ACP) → Acyl carrier protein + 1,2-dioctadecanoyl-sn-glycerol 3-phosphate  (cytosol)
   Genes: WP_068462138.1

39. CDP-diacylglycerol synthetase (n-C18:0), EC 2.7.7.41
   CTP + H+ + 1,2-dioctadecanoyl-sn-glycerol 3-phosphate → CDP-1,2-dioctadecanoylglycerol + Diphosphate  (cytosol)

40. Phosphatidylglycerol synthase (n-C18:0), EC 2.7.8.5
   CDP-1,2-dioctadecanoylglycerol + Glycerol 3-phosphate → CMP + H+ + Phosphatidylglycerophosphate (dioctadecanoyl, n-C18:0)  (cytosol)
   Genes: WP_068460802.1 or WP_083509865.1

41. Phosphatidylserine syntase (n-C18:0), EC 2.7.8.8
   CDP-1,2-dioctadecanoylglycerol + L-Serine → CMP + H+ + Phosphatidylserine (dioctadecanoyl, n-C18:0)  (cytosol)
   Genes: WP_068460624.1

42. Phosphatidylserine decarboxylase (n-C18:0), EC 4.1.1.65
   H+ + Phosphatidylserine (dioctadecanoyl, n-C18:0) → CO2 + Phosphatidylethanolamine (dioctadecanoyl, n-C18:0)  (cytosol)
   Genes: WP_068460625.1

43. Acyl-(acyl carrier protein):phosphate acyltransferase (C18:1)
   H+ + Cis-octadec-11-enoyl-[acyl-carrier protein] (n-C18:1) + Phosphate → Acyl carrier protein + Octadecanoyl-phosphate (n-C18:1)  (cytosol)
   Genes: WP_068459247.1 or (WP_068459247.1 and WP_068462321.1)

44. Acyl-phosphate:glycerol-3-phosphate acyltransferase (C18:1)
   Glycerol 3-phosphate + Octadecanoyl-phosphate (n-C18:1) → 1-octadec-11-enoyl-sn-glycerol 3-phosphate + H+ + Phosphate  (cytosol)
   Genes: WP_068460223.1

45. 1-octadec-7-enoyl-sn-glycerol 3-phosphate O-acyltransferase (n-C18:1), EC 2.3.1.51
   1-octadec-11-enoyl-sn-glycerol 3-phosphate + Cis-octadec-11-enoyl-[acyl-carrier protein] (n-C18:1) → Acyl carrier protein + 1,2-dioctadec-11-enoyl-sn-glycerol 3-phosphate  (cytosol)
   Genes: WP_068462138.1

46. CDP-diacylglycerol synthetase (n-C18:1), EC 2.7.7.41
   CTP + H+ + 1,2-dioctadec-11-enoyl-sn-glycerol 3-phosphate → CDP-1,2-dioctadec-11-enoylglycerol + Diphosphate  (cytosol)

47. Phosphatidylglycerol synthase (n-C18:1), EC 2.7.8.5
   CDP-1,2-dioctadec-11-enoylglycerol + Glycerol 3-phosphate → CMP + H+ + Phosphatidylglycerophosphate (dioctadec-11-enoyl, n-C18:1)  (cytosol)
   Genes: WP_068460802.1 or WP_083509865.1

48. Phosphatidylserine syntase (n-C18:1), EC 2.7.8.8
   CDP-1,2-dioctadec-11-enoylglycerol + L-Serine → CMP + H+ + Phosphatidylserine (dioctadec-11-enoyl, n-C18:1)  (cytosol)
   Genes: WP_068460624.1

49. Phosphatidylserine decarboxylase (n-C18:1), EC 4.1.1.65
   H+ + Phosphatidylserine (dioctadec-11-enoyl, n-C18:1) → CO2 + Phosphatidylethanolamine (dioctadec-11-enoyl, n-C18:1)  (cytosol)

50. Lysophospholipase L2 (2-acylglycerophosphotidate, n-C12:0), EC 3.1.1.5
   2-dodecanoyl-sn-glycerol 3-phosphate + H2O → Dodecanoate (n-C12:0) + Glycerol 3-phosphate + 2 H+  (cytosol)
   Genes: WP_068459403.1

51. 2-acyl-glycerophospho-ethanolamine acyltransferase (n-C12:0)
   2-Acyl-sn-glycero-3-phosphoethanolamine (n-C12:0) + ATP + Dodecanoate (n-C12:0) → AMP + Phosphatidylethanolamine (didodecanoyl, n-C12:0) + Diphosphate  (cytosol)
   Genes: WP_068461210.1

52. 2-acyl-glycerophospho-glycerol acyltransferase (n-C12:0)
   2-Acyl-sn-glycero-3-phosphoglycerol (n-C12:0) + ATP + Dodecanoate (n-C12:0) → AMP + Phosphatidylglycerol (didodecanoyl, n-C12:0) + Diphosphate  (cytosol)
   Genes: WP_068461210.1

53. Glycerol-3-phosphate dehydrogenase (NAD), EC 1.1.1.94
   Glycerol 3-phosphate + NAD+ ⇌ Dihydroxyacetone phosphate + H+ + NADH  (cytosol)
   Genes: WP_068459590.1 or WP_068464952.1

54. Lysophospholipase L2 (2-acylglycerophosphotidate, n-C14:0), EC 3.1.1.5
   2-tetradecanoyl-sn-glycerol 3-phosphate + H2O → Glycerol 3-phosphate + 2 H+ + Tetradecanoate (n-C14:0)  (cytosol)
   Genes: WP_068459403.1

55. 2-acyl-glycerophospho-ethanolamine acyltransferase (n-C14:0)
   2-Acyl-sn-glycero-3-phosphoethanolamine (n-C14:0) + ATP + Tetradecanoate (n-C14:0) → AMP + Phosphatidylethanolamine (ditetradecanoyl, n-C14:0) + Diphosphate  (cytosol)
   Genes: WP_068461210.1

56. 2-acyl-glycerophospho-glycerol acyltransferase (n-C14:0)
   2-Acyl-sn-glycero-3-phosphoglycerol (n-C14:0) + ATP + Tetradecanoate (n-C14:0) → AMP + Phosphatidylglycerol (ditetradecanoyl, n-C14:0) + Diphosphate  (cytosol)
   Genes: WP_068461210.1

57. Lysophospholipase L2 (2-acylglycerophosphotidate, n-C14:1), EC 3.1.1.5
   2-tetradec-7-enoyl-sn-glycerol 3-phosphate + H2O → Glycerol 3-phosphate + 2 H+ + Tetradecenoate (n-C14:1)  (cytosol)
   Genes: WP_068459403.1

58. 2-acyl-glycerophospho-ethanolamine acyltransferase (n-C14:1)
   2-Acyl-sn-glycero-3-phosphoethanolamine (n-C14:1) + ATP + Tetradecenoate (n-C14:1) → AMP + Phosphatidylethanolamine (ditetradec-7-enoyl, n-C14:1) + Diphosphate  (cytosol)
   Genes: WP_068461210.1

59. 2-acyl-glycerophospho-glycerol acyltransferase (n-C14:1)
   2-Acyl-sn-glycero-3-phosphoglycerol (n-C14:1) + ATP + Tetradecenoate (n-C14:1) → AMP + Phosphatidylglycerol (ditetradec-7-enoyl, n-C14:1) + Diphosphate  (cytosol)
   Genes: WP_068461210.1

60. Lysophospholipase L2 (2-acylglycerophosphotidate, n-C16:0), EC 3.1.1.5
   2-hexadecanoyl-sn-glycerol 3-phosphate + H2O → Glycerol 3-phosphate + 2 H+ + Hexadecanoate (n-C16:0)  (cytosol)
   Genes: WP_068459403.1

61. 2-acyl-glycerophospho-ethanolamine acyltransferase (n-C16:0), EC 2.3.1.40
   2-Acyl-sn-glycero-3-phosphoethanolamine (n-C16:0) + ATP + Hexadecanoate (n-C16:0) → AMP + Phosphatidylethanolamine (dihexadecanoyl, n-C16:0) + Diphosphate  (cytosol)
   Genes: WP_068461210.1

62. 2-acyl-glycerophospho-glycerol acyltransferase (n-C16:0)
   2-Acyl-sn-glycero-3-phosphoglycerol (n-C16:0) + ATP + Hexadecanoate (n-C16:0) → AMP + Phosphatidylglycerol (dihexadecanoyl, n-C16:0) + Diphosphate  (cytosol)
   Genes: WP_068461210.1

63. Lysophospholipase L2 (2-acylglycerophosphotidate, n-C16:1)
   2-hexadec-9-enoyl-sn-glycerol 3-phosphate + H2O → Glycerol 3-phosphate + 2 H+ + Hexadecenoate (n-C16:1)  (cytosol)
   Genes: WP_068459403.1

64. 2-acyl-glycerophospho-ethanolamine acyltransferase (n-C16:1)
   2-Acyl-sn-glycero-3-phosphoethanolamine (n-C16:1) + ATP + Hexadecenoate (n-C16:1) → AMP + Phosphatidylethanolamine (dihexadec-9enoyl, n-C16:1) + Diphosphate  (cytosol)
   Genes: WP_068461210.1

65. 2-acyl-glycerophospho-glycerol acyltransferase (n-C16:1)
   2-Acyl-sn-glycero-3-phosphoglycerol (n-C16:1) + ATP + Hexadecenoate (n-C16:1) → AMP + Phosphatidylglycerol (dihexadec-9-enoyl, n-C16:1) + Diphosphate  (cytosol)
   Genes: WP_068461210.1

66. Lysophospholipase L2 (2-acylglycerophosphotidate, n-C18:0), EC 3.1.1.5
   2-octadecanoyl-sn-glycerol 3-phosphate + H2O → Glycerol 3-phosphate + 2 H+ + Octadecanoate (n-C18:0)  (cytosol)
   Genes: WP_068459403.1

67. 2-acyl-glycerophospho-ethanolamine acyltransferase (n-C18:0), EC 2.3.1.40
   2-Acyl-sn-glycero-3-phosphoethanolamine (n-C18:0) + ATP + Octadecanoate (n-C18:0) → AMP + Phosphatidylethanolamine (dioctadecanoyl, n-C18:0) + Diphosphate  (cytosol)
   Genes: WP_068461210.1

68. 2-acyl-glycerophospho-glycerol acyltransferase (n-C18:0)
   2-Acyl-sn-glycero-3-phosphoglycerol (n-C18:0) + ATP + Octadecanoate (n-C18:0) → AMP + Phosphatidylglycerol (dioctadecanoyl, n-C18:0) + Diphosphate  (cytosol)
   Genes: WP_068461210.1

69. Lysophospholipase L2 (2-acylglycerophosphotidate, n-C18:1)
   2-octadec-11-enoyl-sn-glycerol 3-phosphate + H2O → Glycerol 3-phosphate + 2 H+ + Octadecenoate (n-C18:1)  (cytosol)
   Genes: WP_068459403.1

70. 2-acyl-glycerophospho-ethanolamine acyltransferase (n-C18:1)
   2-Acyl-sn-glycero-3-phosphoethanolamine (n-C18:1) + ATP + Octadecenoate (n-C18:1) → AMP + Phosphatidylethanolamine (dioctadec-11-enoyl, n-C18:1) + Diphosphate  (cytosol)
   Genes: WP_068461210.1

71. 2-acyl-glycerophospho-glycerol acyltransferase (n-C18:1)
   2-Acyl-sn-glycero-3-phosphoglycerol (n-C18:1) + ATP + Octadecenoate (n-C18:1) → AMP + Phosphatidylglycerol (dioctadec-11-enoyl, n-C18:1) + Diphosphate  (cytosol)
   Genes: WP_068461210.1

72. Lysophospholipase L2 (2-acylglycerophosphoethanolamine, n-C12:0)
   2-Acyl-sn-glycero-3-phosphoethanolamine (n-C12:0) + H2O → Dodecanoate (n-C12:0) + Sn-Glycero-3-phosphoethanolamine + H+  (cytosol)
   Genes: WP_068459403.1

73. Glycerophosphodiester phosphodiesterase (Glycerophosphoethanolamine), EC 3.1.4.46
   Sn-Glycero-3-phosphoethanolamine + H2O → Ethanolamine + Glycerol 3-phosphate + H+  (cytosol)
   Genes: WP_068460198.1

74. Lysophospholipase L2 (2-acylglycerophosphoethanolamine, n-C14:0)
   2-Acyl-sn-glycero-3-phosphoethanolamine (n-C14:0) + H2O → Sn-Glycero-3-phosphoethanolamine + H+ + Tetradecanoate (n-C14:0)  (cytosol)
   Genes: WP_068459403.1

75. Lysophospholipase L2 (2-acylglycerophosphoethanolamine, n-C14:1)
   2-Acyl-sn-glycero-3-phosphoethanolamine (n-C14:1) + H2O → Sn-Glycero-3-phosphoethanolamine + H+ + Tetradecenoate (n-C14:1)  (cytosol)
   Genes: WP_068459403.1

76. Lysophospholipase L2 (2-acylglycerophosphoethanolamine, n-C16:0), EC 3.1.1.5
   2-Acyl-sn-glycero-3-phosphoethanolamine (n-C16:0) + H2O → Sn-Glycero-3-phosphoethanolamine + H+ + Hexadecanoate (n-C16:0)  (cytosol)
   Genes: WP_068459403.1

77. Lysophospholipase L2 (2-acylglycerophosphoethanolamine, n-C16:1)
   2-Acyl-sn-glycero-3-phosphoethanolamine (n-C16:1) + H2O → Sn-Glycero-3-phosphoethanolamine + H+ + Hexadecenoate (n-C16:1)  (cytosol)
   Genes: WP_068459403.1

78. Lysophospholipase L2 (2-acylglycerophosphoethanolamine, n-C18:0), EC 3.1.1.5
   2-Acyl-sn-glycero-3-phosphoethanolamine (n-C18:0) + H2O → Sn-Glycero-3-phosphoethanolamine + H+ + Octadecanoate (n-C18:0)  (cytosol)
   Genes: WP_068459403.1

79. Lysophospholipase L2 (2-acylglycerophosphoethanolamine, n-C18:1)
   2-Acyl-sn-glycero-3-phosphoethanolamine (n-C18:1) + H2O → Sn-Glycero-3-phosphoethanolamine + H+ + Octadecenoate (n-C18:1)  (cytosol)
   Genes: WP_068459403.1

80. Lysophospholipase L2 (2-acylglycerophosphoglycerol, n-C12:0)
   2-Acyl-sn-glycero-3-phosphoglycerol (n-C12:0) + H2O → Dodecanoate (n-C12:0) + Glycerophosphoglycerol + H+  (cytosol)
   Genes: WP_068459403.1

81. Glycerophosphodiester phosphodiesterase (Glycerophosphoglycerol), EC 3.1.4.46
   Glycerophosphoglycerol + H2O → Glycerol + Glycerol 3-phosphate + H+  (cytosol)

82. Lysophospholipase L2 (2-acylglycerophosphoglycerol, n-C14:0)
   2-Acyl-sn-glycero-3-phosphoglycerol (n-C14:0) + H2O → Glycerophosphoglycerol + H+ + Tetradecanoate (n-C14:0)  (cytosol)
   Genes: WP_068459403.1

83. Lysophospholipase L2 (2-acylglycerophosphoglycerol, n-C14:1)
   2-Acyl-sn-glycero-3-phosphoglycerol (n-C14:1) + H2O → Glycerophosphoglycerol + H+ + Tetradecenoate (n-C14:1)  (cytosol)
   Genes: WP_068459403.1

84. Lysophospholipase L2 (2-acylglycerophosphoglycerol, n-C16:0)
   2-Acyl-sn-glycero-3-phosphoglycerol (n-C16:0) + H2O → Glycerophosphoglycerol + H+ + Hexadecanoate (n-C16:0)  (cytosol)
   Genes: WP_068459403.1

85. Lysophospholipase L2 (2-acylglycerophosphoglycerol, n-C16:1)
   2-Acyl-sn-glycero-3-phosphoglycerol (n-C16:1) + H2O → Glycerophosphoglycerol + H+ + Hexadecenoate (n-C16:1)  (cytosol)
   Genes: WP_068459403.1

86. Lysophospholipase L2 (2-acylglycerophosphoglycerol, n-C18:0)
   2-Acyl-sn-glycero-3-phosphoglycerol (n-C18:0) + H2O → Glycerophosphoglycerol + H+ + Octadecanoate (n-C18:0)  (cytosol)
   Genes: WP_068459403.1

87. Lysophospholipase L2 (2-acylglycerophosphoglycerol, n-C18:1)
   2-Acyl-sn-glycero-3-phosphoglycerol (n-C18:1) + H2O → Glycerophosphoglycerol + H+ + Octadecenoate (n-C18:1)  (cytosol)
   Genes: WP_068459403.1

88. Phosphatidylglycerol phosphate phosphatase (periplasm, n-C14:0), EC 3.1.3.27
   H2O + Phosphatidylglycerophosphate (didodecanoyl, n-C12:0) → Phosphatidylglycerol (didodecanoyl, n-C12:0) + Phosphate  (periplasm)

89. Phospholipase A1 (phosphatidylglycerol, n-C12:0) (periplasm)
   H2O + Phosphatidylglycerol (didodecanoyl, n-C12:0) → 2-Acyl-sn-glycero-3-phosphoglycerol (n-C12:0) + Dodecanoate (n-C12:0) + H+  (periplasm)

90. Phosphatidylglycerol phosphate phosphatase (periplasm, n-C14:0)
   H2O + Phosphatidylglycerophosphate (ditetradecanoyl, n-C14:0) → Phosphatidylglycerol (ditetradecanoyl, n-C14:0) + Phosphate  (periplasm)

91. Phospholipase A1 (phosphatidylglycerol, n-C14:0) (periplasm)
   H2O + Phosphatidylglycerol (ditetradecanoyl, n-C14:0) → 2-Acyl-sn-glycero-3-phosphoglycerol (n-C14:0) + H+ + Tetradecanoate (n-C14:0)  (periplasm)

92. Phosphatidylglycerol phosphate phosphatase (periplasm, n-C14:1)
   H2O + Phosphatidylglycerophosphate (ditetradec-7-enoyl, n-C14:1) → Phosphatidylglycerol (ditetradec-7-enoyl, n-C14:1) + Phosphate  (periplasm)

93. Phospholipase A1 (phosphatidylglycerol, n-C14:1) (periplasm)
   H2O + Phosphatidylglycerol (ditetradec-7-enoyl, n-C14:1) → 2-Acyl-sn-glycero-3-phosphoglycerol (n-C14:1) + H+ + Tetradecenoate (n-C14:1)  (periplasm)

94. Phosphatidylglycerol phosphate phosphatase (periplasm, n-C16:0), EC 3.1.3.27
   H2O + Phosphatidylglycerophosphate (dihexadecanoyl, n-C16:0) → Phosphatidylglycerol (dihexadecanoyl, n-C16:0) + Phosphate  (periplasm)

95. Phospholipase A1 (phosphatidylglycerol, n-C16:0) (periplasm)
   H2O + Phosphatidylglycerol (dihexadecanoyl, n-C16:0) → 2-Acyl-sn-glycero-3-phosphoglycerol (n-C16:0) + H+ + Hexadecanoate (n-C16:0)  (periplasm)

96. Phosphatidylglycerol phosphate phosphatase (periplasm, n-C16:1), EC 3.1.3.27
   H2O + Phosphatidylglycerophosphate (dihexadec-9-enoyl, n-C16:1) → Phosphatidylglycerol (dihexadec-9-enoyl, n-C16:1) + Phosphate  (periplasm)

97. Phospholipase A1 (phosphatidylglycerol, n-C16:1) (periplasm)
   H2O + Phosphatidylglycerol (dihexadec-9-enoyl, n-C16:1) → 2-Acyl-sn-glycero-3-phosphoglycerol (n-C16:1) + H+ + Hexadecenoate (n-C16:1)  (periplasm)

98. Phosphatidylglycerol phosphate phosphatase (periplasm, n-C18:0), EC 3.1.3.27
   H2O + Phosphatidylglycerophosphate (dioctadecanoyl, n-C18:0) → Phosphatidylglycerol (dioctadecanoyl, n-C18:0) + Phosphate  (periplasm)

99. Phospholipase A1 (phosphatidylglycerol, n-C18:0) (periplasm)
   H2O + Phosphatidylglycerol (dioctadecanoyl, n-C18:0) → 2-Acyl-sn-glycero-3-phosphoglycerol (n-C18:0) + H+ + Octadecanoate (n-C18:0)  (periplasm)

100. Phosphatidylglycerol phosphate phosphatase (periplasm, n-C18:1), EC 3.1.3.27
   H2O + Phosphatidylglycerophosphate (dioctadec-11-enoyl, n-C18:1) → Phosphatidylglycerol (dioctadec-11-enoyl, n-C18:1) + Phosphate  (periplasm)

101. Phospholipase A1 (phosphatidylglycerol, n-C18:1) (periplasm)
   H2O + Phosphatidylglycerol (dioctadec-11-enoyl, n-C18:1) → 2-Acyl-sn-glycero-3-phosphoglycerol (n-C18:1) + H+ + Octadecenoate (n-C18:1)  (periplasm)

102. Phospholipase A1 (phosphatidate, n-C12:0) (periplasm), EC 3.1.1.32
   H2O + 1,2-didodecanoyl-sn-glycerol 3-phosphate → 2-dodecanoyl-sn-glycerol 3-phosphate + Dodecanoate (n-C12:0)  (periplasm)

103. Phospholipase A1 (phosphatidate, n-C14:0) (periplasm), EC 3.1.1.32
   H2O + 1,2-ditetradecanoyl-sn-glycerol 3-phosphate → 2-tetradecanoyl-sn-glycerol 3-phosphate + Tetradecanoate (n-C14:0)  (periplasm)

104. Phospholipase A1 (phosphatidate, n-C14:1) (periplasm), EC 3.1.1.32
   H2O + 1,2-ditetradec-7-enoyl-sn-glycerol 3-phosphate → 2-tetradec-7-enoyl-sn-glycerol 3-phosphate + Tetradecenoate (n-C14:1)  (periplasm)

105. Phospholipase A1 (phosphatidate, n-C16:0) (periplasm), EC 3.1.1.32
   H2O + 1,2-dihexadecanoyl-sn-glycerol 3-phosphate → 2-hexadecanoyl-sn-glycerol 3-phosphate + Hexadecanoate (n-C16:0)  (periplasm)

106. Phospholipase A1 (phosphatidate, n-C16:1) (periplasm)
   H2O + 1,2-dihexadec-9-enoyl-sn-glycerol 3-phosphate → 2-hexadec-9-enoyl-sn-glycerol 3-phosphate + Hexadecenoate (n-C16:1)  (periplasm)

107. Phospholipase A1 (phosphatidate, n-C18:0) (periplasm), EC 3.1.1.32
   H2O + 1,2-dioctadecanoyl-sn-glycerol 3-phosphate → 2-octadecanoyl-sn-glycerol 3-phosphate + Octadecanoate (n-C18:0)  (periplasm)

108. Phospholipase A1 (phosphatidate, n-C18:1) (periplasm)
   H2O + 1,2-dioctadec-11-enoyl-sn-glycerol 3-phosphate → 2-octadec-11-enoyl-sn-glycerol 3-phosphate + Octadecenoate (n-C18:1)  (periplasm)

109. Phospholipase A1 (phosphatidylethanolamine, n-C12:0) (periplasm)
   H2O + Phosphatidylethanolamine (didodecanoyl, n-C12:0) → 2-Acyl-sn-glycero-3-phosphoethanolamine (n-C12:0) + Dodecanoate (n-C12:0) + H+  (periplasm)

110. Phospholipase A1 (phosphatidylethanolamine, n-C14:0) (periplasm)
   H2O + Phosphatidylethanolamine (ditetradecanoyl, n-C14:0) → 2-Acyl-sn-glycero-3-phosphoethanolamine (n-C14:0) + H+ + Tetradecanoate (n-C14:0)  (periplasm)

111. Phospholipase A1 (phosphatidylethanolamine, n-C14:1) (periplasm)
   H2O + Phosphatidylethanolamine (ditetradec-7-enoyl, n-C14:1) → 2-Acyl-sn-glycero-3-phosphoethanolamine (n-C14:1) + H+ + Tetradecenoate (n-C14:1)  (periplasm)

112. Phospholipase A1 (phosphatidylethanolamine, n-C16:0) (periplasm), EC 3.1.1.32
   H2O + Phosphatidylethanolamine (dihexadecanoyl, n-C16:0) → 2-Acyl-sn-glycero-3-phosphoethanolamine (n-C16:0) + H+ + Hexadecanoate (n-C16:0)  (periplasm)

113. Phospholipase A1 (phosphatidylethanolamine, n-C16:1) (periplasm)
   H2O + Phosphatidylethanolamine (dihexadec-9enoyl, n-C16:1) → 2-Acyl-sn-glycero-3-phosphoethanolamine (n-C16:1) + H+ + Hexadecenoate (n-C16:1)  (periplasm)

114. Phospholipase A1 (phosphatidylethanolamine, n-C18:0) (periplasm), EC 3.1.1.32
   H2O + Phosphatidylethanolamine (dioctadecanoyl, n-C18:0) → 2-Acyl-sn-glycero-3-phosphoethanolamine (n-C18:0) + H+ + Octadecanoate (n-C18:0)  (periplasm)

115. Phospholipase A1 (phosphatidylethanolamine, n-C18:1) (periplasm)
   H2O + Phosphatidylethanolamine (dioctadec-11-enoyl, n-C18:1) → 2-Acyl-sn-glycero-3-phosphoethanolamine (n-C18:1) + H+ + Octadecenoate (n-C18:1)  (periplasm)

Genes: WP_068461210.1, WP_068459247.1, WP_068462321.1, WP_068462138.1, WP_068460223.1, WP_068459590.1, WP_068464952.1, WP_068460198.1, WP_068459403.1, WP_068460802.1, WP_083509865.1, WP_068460625.1, WP_068460624.1

Subsystem: Glycerophospholipid metabolism